A KEGG organism pathway
Organism: Lichenicola cladoniae (Prokaryotes > Bacteria > Alphaproteobacteria > Lichenicola)
Genes are placed on KEGG's reference pathway by orthology. The organism may not use every step.

[Reaction sequence 1]
1) Cob(II)yrinate a,c diamide => Adenosyl cobyrinate a,c diamide. 2 ATP + 2 Cob(II)yrinate a,c diamide + [Reduced NADPH---hemoprotein reductase] <=> 2 Triphosphate + 2 Adenosyl cobyrinate a,c diamide + [Oxidized NADPH---hemoprotein reductase] (R12184, EC 2.5.1.17). Catalysed by cob(I)alamin adenosyltransferase: HN018_13845; cob(I)alamin adenosyltransferase: cobO (HN018_05985).
2) Adenosyl cobyrinate a,c diamide => Adenosyl cobyrinate hexaamide. Adenosyl cobyrinate a,c diamide + 4 L-Glutamine + 4 ATP + 4 H2O <=> Adenosyl cobyrinate hexaamide + 4 L-Glutamate + 4 Orthophosphate + 4 ADP (R05225, EC 6.3.5.10). Catalysed by adenosylcobyric acid synthase: HN018_05995.
3) Adenosyl cobyrinate hexaamide => Adenosyl cobinamide. ATP + Adenosyl cobyrinate hexaamide + (R)-1-Aminopropan-2-ol <=> ADP + Orthophosphate + Adenosyl cobinamide (R07302, EC 6.3.1.10). Catalysed by cobalamin biosynthesis protein CobC: HN018_06015; adenosylcobinamide-phosphate synthase: cobD (HN018_06010).
4) Adenosyl cobinamide => Adenosyl cobinamide phosphate. Adenosyl cobinamide + ATP <=> Adenosyl cobinamide phosphate + ADP (R05221, EC 2.7.1.156). Catalysed by adenosylcobinamide kinase / adenosylcobinamide-phosphate guanylyltransferase: cobU (HN018_05980). Alternatively: Adenosyl cobinamide + GTP <=> Adenosyl cobinamide phosphate + GDP (R06558, EC 2.7.1.156). Catalysed by adenosylcobinamide kinase / adenosylcobinamide-phosphate guanylyltransferase: cobU.
Alternative to steps 3-4: Adenosyl cobyrinate hexaamide => Adenosyl cobinamide phosphate. Adenosyl cobyrinate hexaamide + D-1-Aminopropan-2-ol O-phosphate + ATP <=> Adenosyl cobinamide phosphate + ADP + Orthophosphate (R06529, EC 6.3.1.10). Catalysed by cobalamin biosynthesis protein CobC: HN018_06015; adenosylcobinamide-phosphate synthase: cobD.
5) Adenosyl cobinamide phosphate => Adenosine-GDP-cobinamide. Adenosyl cobinamide phosphate + GTP <=> Adenosine-GDP-cobinamide + Diphosphate (R05222, EC 2.7.7.62). Catalysed by adenosylcobinamide kinase / adenosylcobinamide-phosphate guanylyltransferase: cobU.
6) New starting compound: Dimethylbenzimidazole => N1-(5-Phospho-alpha-D-ribosyl)-5,6-dimethylbenzimidazole. Nicotinate D-ribonucleotide + Dimethylbenzimidazole <=> Nicotinate + N1-(5-Phospho-alpha-D-ribosyl)-5,6-dimethylbenzimidazole + H+ (R04148, EC 2.4.2.21). Catalysed by nicotinate-nucleotide--dimethylbenzimidazole phosphoribosyltransferase: cobT (HN018_05885).
7) N1-(5-Phospho-alpha-D-ribosyl)-5,6-dimethylbenzimidazole => alpha-Ribazole. N1-(5-Phospho-alpha-D-ribosyl)-5,6-dimethylbenzimidazole + H2O <=> alpha-Ribazole + Orthophosphate (R04594, EC 3.1.3.73). Catalysed by alpha-ribazole phosphatase: HN018_05860, HN018_21145.
8) Adenosine-GDP-cobinamide + alpha-Ribazole => Cobamide coenzyme. Cobamide coenzyme + GMP <=> Adenosine-GDP-cobinamide + alpha-Ribazole (R05223, EC 2.7.8.26). Catalysed by adenosylcobinamide-GDP ribazoletransferase: cobS (HN018_05880).

[Reaction sequence 2 (genes listed for only part of it)]
1) Uroporphyrinogen III => Precorrin 2. 2 S-Adenosyl-L-methionine + Uroporphyrinogen III <=> 2 S-Adenosyl-L-homocysteine + Precorrin 2 (R03194, EC 2.1.1.107). Catalysed by uroporphyrin-III C-methyltransferase / precorrin-2 dehydrogenase / sirohydrochlorin ferrochelatase: HN018_19705; uroporphyrin-III C-methyltransferase: cobA (HN018_13715).
2) Precorrin 2 => Sirohydrochlorin. Precorrin 2 + NAD+ <=> Sirohydrochlorin + NADH + H+ (R03947, EC 1.3.1.76). Catalysed by uroporphyrin-III C-methyltransferase / precorrin-2 dehydrogenase / sirohydrochlorin ferrochelatase: HN018_19705.
3) Sirohydrochlorin => Cobalt-sirohydrochlorin. Reaction R05807. No gene is listed for this step.
4) Cobalt-sirohydrochlorin => Cobalt-factor III. Cobalt-sirohydrochlorin + S-Adenosyl-L-methionine <=> Cobalt-factor III + S-Adenosyl-L-homocysteine (R05808, EC 2.1.1.151). Catalysed by precorrin-2/cobalt-factor-2 C20-methyltransferase: HN018_05925.
5) Cobalt-factor III => Cobalt-precorrin 4. S-Adenosyl-L-methionine + Cobalt-factor III + Reduced acceptor <=> S-Adenosyl-L-homocysteine + Cobalt-precorrin 4 + Acceptor (R11580, EC 2.1.1.272). Catalysed by precorrin-3B C17-methyltransferase / cobalt-factor III methyltransferase: cobJ (HN018_05920).
6) Cobalt-precorrin 4 => Cobalt-precorrin 5A. Cobalt-precorrin 4 + S-Adenosyl-L-methionine <=> Cobalt-precorrin 5A + S-Adenosyl-L-homocysteine (R05810, EC 2.1.1.271). Catalysed by precorrin-4/cobalt-precorrin-4 C11-methyltransferase: cobM (HN018_05900).
7) Cobalt-precorrin 5A => Cobalt-precorrin 5B. Cobalt-precorrin 5A + H2O <=> Cobalt-precorrin 5B + Acetaldehyde (R07772, EC 3.7.1.12). Catalysed by cobalt-precorrin 5A hydrolase: HN018_05905.
8) Cobalt-precorrin 5B => Cobalt-precorrin 6. Cobalt-precorrin 5B + S-Adenosyl-L-methionine <=> Cobalt-precorrin 6 + S-Adenosyl-L-homocysteine (R07773, EC 2.1.1.195). Catalysed by cobalt-precorrin-5B (C1)-methyltransferase: HN018_05895.
9) Cobalt-precorrin 6 => Cobalt-dihydro-precorrin 6. Cobalt-precorrin 6 + NADH + H+ <=> Cobalt-dihydro-precorrin 6 + NAD+ (R05812, EC 1.3.1.106). Catalysed by precorrin-6A/cobalt-precorrin-6A reductase: HN018_05915.
10) Cobalt-dihydro-precorrin 6 => Cobalt-precorrin 7. Cobalt-dihydro-precorrin 6 + S-Adenosyl-L-methionine <=> Cobalt-precorrin 7 + S-Adenosyl-L-homocysteine + CO2 (R07774, EC 2.1.1.196). Catalysed by precorrin-6B C5,15-methyltransferase / cobalt-precorrin-6B C5,C15-methyltransferase: cbiE (HN018_05910).
11) Cobalt-precorrin 7 => Cobalt-precorrin 8. Cobalt-precorrin 7 + S-Adenosyl-L-methionine <=> Cobalt-precorrin 8 + S-Adenosyl-L-homocysteine (R07775, EC 2.1.1.289). Catalysed by precorrin-6B C5,15-methyltransferase / cobalt-precorrin-6B C5,C15-methyltransferase: cbiE.
12) Cobalt-precorrin 8 <=> Cobyrinate (R05814, EC 5.4.99.60). Catalysed by precorrin-8X/cobalt-precorrin-8 methylmutase: HN018_05930.
13) Cobyrinate => Cob(II)yrinate a,c diamide. Cobyrinate + 2 L-Glutamine + 2 ATP + 2 H2O <=> Cob(II)yrinate a,c diamide + 2 L-Glutamate + 2 ADP + 2 Orthophosphate (R05815, EC 6.3.5.11). Catalysed by cobyrinic acid a,c-diamide synthase: HN018_05890.

[Reaction sequence 3 (genes listed for only part of it)]
1) Uroporphyrinogen III => Precorrin 2. Reaction R03194 (HN018_19705, cobA), as in step 1 of reaction sequence 2.
2) Precorrin 2 => Precorrin 3A. S-Adenosyl-L-methionine + Precorrin 2 <=> S-Adenosyl-L-homocysteine + Precorrin 3A + H+ (R03948, EC 2.1.1.130). Catalysed by precorrin-2/cobalt-factor-2 C20-methyltransferase: HN018_05925.
3) Precorrin 3A => Precorrin 3B. Precorrin 3A + Oxygen + NADH + H+ <=> Precorrin 3B + NAD+ + H2O (R05217, EC 1.14.13.83). Catalysed by precorrin-3B synthase: HN018_05935.
4) Precorrin 3B => Precorrin 4. S-Adenosyl-L-methionine + Precorrin 3B <=> S-Adenosyl-L-homocysteine + Precorrin 4 (R05180, EC 2.1.1.131). Catalysed by precorrin-3B C17-methyltransferase / cobalt-factor III methyltransferase: cobJ.
5) Precorrin 4 => Precorrin 5. S-Adenosyl-L-methionine + Precorrin 4 <=> S-Adenosyl-L-homocysteine + Precorrin 5 (R05181, EC 2.1.1.133). Catalysed by precorrin-4/cobalt-precorrin-4 C11-methyltransferase: cobM.
6) Precorrin 5 => Precorrin 6X. Reaction R05219. No gene is listed for this step.
7) Precorrin 6X => Precorrin 6Y. Precorrin 6Y + NADP+ <=> Precorrin 6X + NADPH + H+ (R05150, EC 1.3.1.54). Catalysed by precorrin-6A/cobalt-precorrin-6A reductase: HN018_05915.
8) Precorrin 6Y => Precorrin 8X. 2 S-Adenosyl-L-methionine + Precorrin 6Y <=> 2 S-Adenosyl-L-homocysteine + Precorrin 8X + CO2 (R05149, EC 2.1.1.132). Catalysed by precorrin-6B C5,15-methyltransferase / cobalt-precorrin-6B C5,C15-methyltransferase: cbiE.
9) Precorrin 8X <=> Hydrogenobyrinate (R05177, EC 5.4.99.61). Catalysed by precorrin-8X/cobalt-precorrin-8 methylmutase: HN018_05930.
10) Hydrogenobyrinate => Hydrogenobyrinate a,c diamide. Hydrogenobyrinate + 2 L-Glutamine + 2 ATP + 2 H2O <=> Hydrogenobyrinate a,c diamide + 2 Orthophosphate + 2 L-Glutamate + 2 ADP (R05224, EC 6.3.5.9). Catalysed by cobyrinic acid a,c-diamide synthase: HN018_05890.
11) Hydrogenobyrinate a,c diamide => Cob(II)yrinate a,c diamide. Hydrogenobyrinate a,c diamide + Cobalt ion + ATP + H2O <=> Cob(II)yrinate a,c diamide + Orthophosphate + ADP + H+ (R05227, EC 6.6.1.2). Catalysed by cobaltochelatase CobN: cobN (HN018_05940); cobaltochelatase CobS: cobS (HN018_06470); cobaltochelatase CobT: cobT (HN018_06465).

[Reaction sequence 4 (genes listed for only part of it)]
1) L-Glutamate => L-Glutamyl-tRNA(Glu). tRNA(Glu) + L-Glutamate + ATP <=> L-Glutamyl-tRNA(Glu) + Diphosphate + AMP (R05578, EC 6.1.1.17). Catalysed by glutamyl-tRNA synthetase: HN018_13525, HN018_17140.
2) L-Glutamyl-tRNA(Glu) => (S)-4-Amino-5-oxopentanoate. Reaction R04109. No gene is listed for this step.
3) (S)-4-Amino-5-oxopentanoate => 5-Aminolevulinate. Reaction R02272. No gene is listed for this step.
4) 5-Aminolevulinate => Porphobilinogen. 2 5-Aminolevulinate <=> Porphobilinogen + 2 H2O (R00036, EC 4.2.1.24). Catalysed by porphobilinogen synthase: hemB (HN018_11010).
5) Porphobilinogen => Hydroxymethylbilane. 4 Porphobilinogen + H2O <=> Hydroxymethylbilane + 4 Ammonia (R00084, EC 2.5.1.61). Catalysed by hydroxymethylbilane synthase: hemC (HN018_12335).
6) Hydroxymethylbilane => Uroporphyrinogen III. Hydroxymethylbilane <=> Uroporphyrinogen III + H2O (R03165, EC 4.2.1.75). Catalysed by uroporphyrinogen-III synthase: HN018_12330.
7) Uroporphyrinogen III => Coproporphyrinogen III. Uroporphyrinogen III <=> Coproporphyrinogen III + 4 CO2 (R03197, EC 4.1.1.37). Catalysed by uroporphyrinogen decarboxylase: HN018_21370.
8) Coproporphyrinogen III => Protoporphyrinogen IX. Coproporphyrinogen III + Oxygen <=> Protoporphyrinogen IX + 2 CO2 + 2 H2O (R03220, EC 1.3.3.3). Catalysed by coproporphyrinogen III oxidase: hemF (HN018_12210).
9) Protoporphyrinogen IX => Protoporphyrin. Protoporphyrinogen IX + 3 Acceptor <=> Protoporphyrin + 3 Reduced acceptor (R12605, EC 1.3.99.-). Catalysed by protoporphyrinogen IX oxidase: hemJ (HN018_21365).
10) Protoporphyrin => Heme. Protoporphyrin + Fe2+ <=> Heme + 2 H+ (R00310, EC 4.98.1.1). Catalysed by protoporphyrin/coproporphyrin ferrochelatase: HN018_01355.

[Further reactions]
Coproporphyrin III => Fe-coproporphyrin III. Fe-coproporphyrin III + 2 H+ <=> Coproporphyrin III + Fe2+ (R11329, EC 4.99.1.9). Catalysed by protoporphyrin/coproporphyrin ferrochelatase: HN018_01355.
Glycine => 5-Aminolevulinate. Succinyl-CoA + Glycine <=> 5-Aminolevulinate + CoA + CO2 (R00830, EC 2.3.1.37). Catalysed by 5-aminolevulinate synthase: hemA (HN018_15060).
Sirohydrochlorin => Siroheme. Siroheme + 2 H+ <=> Fe2+ + Sirohydrochlorin (R02864, EC 4.99.1.4). Catalysed by uroporphyrin-III C-methyltransferase / precorrin-2 dehydrogenase / sirohydrochlorin ferrochelatase: HN018_19705.
Cob(I)yrinate a,c diamide => Adenosyl cobyrinate a,c diamide. Cob(I)yrinate a,c diamide + ATP <=> Adenosyl cobyrinate a,c diamide + Triphosphate (R05220, EC 2.5.1.17). Catalysed by cob(I)alamin adenosyltransferase: HN018_13845; cob(I)alamin adenosyltransferase: cobO.
Uroporphyrinogen I => Coproporphyrinogen I. Uroporphyrinogen I <=> Coproporphyrinogen I + 4 CO2 (R04972, EC 4.1.1.37). Catalysed by uroporphyrinogen decarboxylase: HN018_21370.
Fe2+ => Fe3+. Oxygen + 4 Fe2+ + 4 H+ <=> 4 Fe3+ + 2 H2O (R00078, EC 1.16.3.1). Catalysed by bacterioferritin: bfr (HN018_15810).
Heme => Heme O. Heme + H2O + trans,trans-Farnesyl diphosphate <=> Heme O + Diphosphate (R07411, EC 2.5.1.141). Catalysed by heme o synthase: HN018_06360.
Heme O => Heme A. Heme O + H2O + 2 Acceptor <=> Heme A + 2 Reduced acceptor (R07412, EC 1.17.99.9). Catalysed by heme a synthase: HN018_14860.
Cob(I)alamin => Cobamide coenzyme. ATP + Cob(I)alamin <=> Triphosphate + Cobamide coenzyme (R01492, EC 2.5.1.17). Catalysed by cob(I)alamin adenosyltransferase: HN018_13845; cob(I)alamin adenosyltransferase: cobO.
Cobinamide => Adenosyl cobinamide. ATP + Cobinamide <=> Triphosphate + Adenosyl cobinamide (R07268, EC 2.5.1.17). Catalysed by cob(I)alamin adenosyltransferase: HN018_13845; cob(I)alamin adenosyltransferase: cobO.

Name of this pathway: Porphyrin metabolism - Lichenicola cladoniae
KEGG pathway lck00860
Class: Metabolism > Metabolism of cofactors and vitamins

[Modules complete in this genome]
Cobalamin biosynthesis, cobyrinate a,c-diamide => cobalamin (M00122)
